Sulfur Metabolism (Methanesulfonate) (SMP0433791)

Organism: Methylococcus capsulatus
Category: Metabolite Pathway / Metabolic
Propagated by homology from SMP0000944

Description:
The sulfur metabolism pathway starts in three possible ways. The first is the uptake of sulfate through an active transport reaction via a sulfate transport system containing an ATP-binding protein which hydrolyses ATP. Sulfate is converted by the sulfate adenylyltransferase enzymatic complex to adenosine phosphosulfate through the addition of adenine from a molecule of ATP, along with one phosphate group. Adenosine phosphosulfate is further converted to phoaphoadenosine phosphosulfate through an ATP hydrolysis and dehydrogenation reaction by the adenylyl-sulfate kinase. Phoaphoadenosine phosphosulfate is finally dehydrogenated and converted to sulfite by phosphoadenosine phosphosulfate reductase. This reaction requires magnesium, and adenosine 3',5'-diphosphate is the bi-product. A thioredoxin is also oxidized. Sulfite can also be produced from the dehydrogenation of cyanide along with the conversion of thiosulfate to thiocyanate by the thiosulfate sulfurtransferase enzymatic complex. Sulfite next undergoes a series of reactions that lead to the production of pyruvic acid, which is a precursor for pathways such as gluconeogenesis. The first reaction in this series is the conversion of sulfite to hydrogen sulfide through hygrogenation and the deoxygenation of sulfite to form a water molecule. The reaction is catalyzed by the sulfite reductase [NADPH] flavoprotein alpha and beta components. Siroheme, 4Fe-4S, flavin mononucleotide, and FAD function as cofactors or prosthetic groups. Hydrogen sulfide next undergoes dehydrogenation in a reversible reaction to form L-Cysteine and acetic acid, via the cysteine synthase complex and the coenzyme pyridoxal 5'-phosphate. L-Cysteine is dehydrogenated and converted to 2-aminoacrylic acid (a bronsted acid) and hydrogen sulfide(which may be reused) by a larger enzymatic complex composed of cysteine synthase A/B, protein malY, cystathionine-β-lyase, and tryptophanase, along with the coenzyme pyridoxal 5'-phosphate. 2-aminoacrylic acid isomerizes to 2-iminopropanoate, which along with a water molecule and a hydrogen ion is lastly converted to pyruvic acid and ammonium in a spontaneous fashion. The second possible initial starting point for sulfur metabolism is the import of taurine(an alternate sulfur source) into the cytoplasm via the taurine ABC transporter complex. Taurine, oxoglutaric acid, and oxygen are converted to sulfite by the alpha-ketoglutarate-dependent taurine dioxygenase. Carbon dioxide, succinic acid, and aminoacetaldehyde are bi-products of this reaction. Sulfite next enters pyruvic acid synthesis as already described. The third variant of sulfur metabolism starts with the import of an alkyl sulfate, in this case 1-butanesulfonate, into the cytoplasm via an aliphatic sulfonate ABC transporter complex which hydrolyses ATP. 1-butanesulfonate is dehydrogenated and along with oxygen is converted to sulfite and betaine aldehyde by the FMNH2-dependent alkanesulfonate monooxygenase enzyme. Water and flavin mononucleotide(which is used in a subsequent reaction as a prosthetic group) are also produced. Sulfite is next converted to pyruvic acid by the process already described.

Reactions among these elements:
1. 2-Aminoacrylic acid => 2-iminopropanoate
2. 2-iminopropanoate + Water + Hydrogen Ion => Ammonium + Pyruvic acid
3. O-Acetylserine + Hydrogen sulfide => Hydrogen Ion + Acetic acid + L-Cysteine; catalysed by cysteine synthase
4. O-Acetylserine => Hydrogen Ion + Acetic acid + L-Cysteine; catalysed by cysteine synthase
5. Adenosine triphosphate + Adenosine phosphosulfate => Adenosine diphosphate + Phosphoadenosine phosphosulfate; catalysed by Adenylyl-sulfate kinase

Proteins:
Spermidine/putrescine import ATP-binding protein PotA; Sulfate adenylyltransferase subunit 2; Sulfate adenylyltransferase subunit 1; Adenylyl-sulfate kinase; 3-mercaptopyruvate sulfurtransferase; Reductase; O-succinylhomoserine sulfhydrylase; Cysteine synthase; Membrane protein; 3'(2'),5'-bisphosphate nucleotidase cysQ; Alkanesulfonate monooxygenase; ABC transporter; Sulfate transport system permease protein cysT; Sulfate/thiosulfate import ATP-binding protein cysA; Pyruvate dehydrogenase

Genes in the diagram:
ssuA, ssuC, potA, cysM, cysK

Compounds and other labels in the diagram:
2-Aminoacrylic acid; 2-iminopropanoate; ABC Transporter; Acetic acid; Adenosine; Adenosine 3',5'-diphosphate; Adenosine diphosphate; Adenosine phosphosulfate; Adenosine triphosphate; Aminoacetaldehyde; Ammonium; Carbon dioxide; Cyanide; Flavin Mononucleotide; FMNH2; Hydrogen Ion; Hydrogen sulfide; L-Cysteine; Magnesium; methanesulfonate; NADP; NADPH; O-Acetylserine; oxidized thioredoxin ; Oxoglutaric acid; Oxygen; Phosphate; Phosphoadenosine phosphosulfate; Protein; Pyridoxal 5'-phosphate; Pyrophosphate; Pyruvic acid; reduced thioredoxin; Succinic acid; Sulfate; Sulfite; Taurine; Thiocyanate; Thiosulfate; Water; Betaine aldehyde